Eremothecium_sinecaudum (Yeast-Species-GEMs, models): Aminoacyl-tRNA biosynthesis
Organism: Eremothecium sinecaudum
33 reactions and 34 genes.

reaction | equation | compartment | EC | gene rule | PMID
alanyl-tRNA synthetase | ATP + L-alanine + tRNA(Ala) => Ala-tRNA(Ala) + AMP + diphosphate | cytoplasm | 6.1.1.7 | ALA1 | -
amidase | 4-guanidinobutanamide + H2O => 4-guanidinobutanoic acid + ammonium | cytoplasm | 6.3.5.7 | HER2 | -
Asparaginyl-tRNA synthetase | ATP + L-asparagine + tRNA(Asn) => AMP + Asn-tRNA(Asn) + diphosphate | cytoplasm | 6.1.1.22 | A0A109V016_9SACH | -
Aspartyl-tRNA synthetase | ATP + L-aspartate + tRNA(Asp) => AMP + Asp-tRNA(Asp) + diphosphate | cytoplasm | 6.1.1.12 | A0A109V0C9_9SACH | -
Aspartyl-tRNA synthetase | ATP + L-aspartate + tRNA(Asp) => AMP + Asp-tRNA(Asp) + diphosphate | mitochondrion | 6.1.1.12 | A0A120K1R1_9SACH | -
cysteinyl-tRNA synthetase | ATP + L-cysteine + tRNA(Cys) => AMP + Cys-tRNA(Cys) + diphosphate | cytoplasm | 6.1.1.16 | A0A120K1N6_9SACH | -
glutaminyl-tRNA synthetase | ATP + L-glutamine + tRNA(Gln) => AMP + diphosphate + Gln-tRNA(Gln) | cytoplasm | 6.1.1.18 | A0A0X8HQI7_9SACH | -
glutamyl-tRNA synthetase | ATP + L-glutamate + tRNA(Glu) => AMP + diphosphate + Glu-tRNA(Glu) | cytoplasm | 6.1.1.17 | A0A0X8HW74_9SACH | -
glutamyl-tRNA synthetase | ATP + L-glutamate + tRNA(Glu) => AMP + diphosphate + Glu-tRNA(Glu) | mitochondrion | 6.1.1.17 | A0A125RDX3_9SACH | -
glycyl-tRNA synthetase | ATP + L-glycine + tRNA(Gly) => AMP + diphosphate + Gly-tRNA(Gly) | cytoplasm | 6.1.1.14 | A0A120K0X2_9SACH | -
histidyl-tRNA synthetase | ATP + L-histidine + tRNA(His) => AMP + diphosphate + His-tRNA(His) | cytoplasm | 6.1.1.21 | A0A109UZB2_9SACH | -
histidyl-tRNA synthetase | ATP + L-histidine + tRNA(His) => AMP + diphosphate + His-tRNA(His) | mitochondrion | 6.1.1.21 | A0A109UZB2_9SACH | -
isoleucyl-tRNA synthetase | ATP + L-isoleucine + tRNA(Ile) => AMP + diphosphate + Ile-tRNA(Ile) | cytoplasm | 6.1.1.5 | A0A0X8HW71_9SACH | -
isoleucyl-tRNA synthetase | ATP + L-isoleucine + tRNA(Ile) => AMP + diphosphate + Ile-tRNA(Ile) | mitochondrion | 6.1.1.5 | A0A109V0B3_9SACH | -
leucyl-tRNA synthetase | ATP + L-leucine + tRNA(Leu) => AMP + diphosphate + Leu-tRNA(Leu) | cytoplasm | 6.1.1.4 | A0A0X8HTI0_9SACH | -
leucyl-tRNA synthetase | ATP + L-leucine + tRNA(Leu) => AMP + diphosphate + Leu-tRNA(Leu) | mitochondrion | 6.1.1.4 | A0A0X8HR44_9SACH | -
lysyl-tRNA synthetase | ATP + L-lysine + tRNA(Lys) => AMP + diphosphate + Lys-tRNA(Lys) | cytoplasm | 6.1.1.6 | A0A0X8HVR4_9SACH | -
lysyl-tRNA synthetase | ATP + L-lysine + tRNA(Lys) => AMP + diphosphate + Lys-tRNA(Lys) | mitochondrion | 6.1.1.6 | A0A109UYW0_9SACH | -
methionyl-tRNA synthetase | ATP + L-methionine + tRNA(Met) => AMP + diphosphate + Met-tRNA(Met) | cytoplasm | 6.1.1.10 | A0A109UYH6_9SACH | -
methionyl-tRNA synthetase | ATP + L-methionine + tRNA(Met) => AMP + diphosphate + Met-tRNA(Met) | mitochondrion | 6.1.1.10 | A0A0X8HWL6_9SACH | -
methionyl-tRNA formyltransferase | 10-formyl-THF + Met-tRNA(Met) => fMet-tRNA(fMet) + H+ + THF | mitochondrion | 2.1.2.9 | A0A109UZG9_9SACH | -
phenylalanyl-tRNA synthetase | ATP + L-phenylalanine + tRNA(Phe) => AMP + diphosphate + Phe-tRNA(Phe) | cytoplasm | 6.1.1.20 | A0A0X8HRR9_9SACH and A0A0X8HRR5_9SACH | -
phenylalanyl-tRNA synthetase | ATP + L-phenylalanine + tRNA(Phe) => AMP + diphosphate + Phe-tRNA(Phe) | mitochondrion | 6.1.1.20 | A0A120K0V5_9SACH or TAH18 | -
prolyl-tRNA synthetase | ATP + L-proline + tRNA(Pro) => AMP + diphosphate + H+ + Pro-tRNA(Pro) | cytoplasm | 6.1.1.15 | AW171_hschr74157 | -
seryl-tRNA synthetase | ATP + L-serine + tRNA(Ser) => AMP + diphosphate + Ser-tRNA(Ser) | cytoplasm | 6.1.1.11 | A0A0X8HT49_9SACH or A0A120K2J3_9SACH | -
threonyl-tRNA synthetase | ATP + L-threonine + tRNA(Thr) => AMP + diphosphate + Thr-tRNA(Thr) | cytoplasm | 6.1.1.3 | A0A0X8HQ78_9SACH | -
threonyl-tRNA synthetase | ATP + L-threonine + tRNA(Thr) => AMP + diphosphate + Thr-tRNA(Thr) | mitochondrion | 6.1.1.3 | A0A0X8HR40_9SACH | -
tryptophanyl-tRNA synthetase | ATP + L-tryptophan + tRNA(Trp) => AMP + diphosphate + Trp-tRNA(Trp) | cytoplasm | 6.1.1.2 | A0A125RDT2_9SACH | -
tryptophanyl-tRNA synthetase | ATP + L-tryptophan + tRNA(Trp) => AMP + diphosphate + Trp-tRNA(Trp) | mitochondrion | 6.1.1.2 | A0A125RE17_9SACH | -
tyrosyl-tRNA synthetase | ATP + L-tyrosine + tRNA(Tyr) => AMP + diphosphate + Tyr-tRNA(Tyr) | cytoplasm | 6.1.1.1 | A0A0X8HWK0_9SACH | -
tyrosyl-tRNA synthetase | ATP + L-tyrosine + tRNA(Tyr) => AMP + diphosphate + Tyr-tRNA(Tyr) | mitochondrion | 6.1.1.1 | A0A109UZ74_9SACH | -
valyl-tRNA synthetase | ATP + L-valine + tRNA(Val) => AMP + diphosphate + Val-tRNA(Val) | cytoplasm | 6.1.1.9 | A0A109UZV8_9SACH | -
valyl-tRNA synthetase | ATP + L-valine + tRNA(Val) => AMP + diphosphate + Val-tRNA(Val) | mitochondrion | 6.1.1.9 | A0A109UZV8_9SACH | -

Genes: ALA1, HER2, A0A109V016_9SACH, A0A109V0C9_9SACH, A0A120K1R1_9SACH, A0A120K1N6_9SACH, A0A0X8HQI7_9SACH, A0A0X8HW74_9SACH, A0A125RDX3_9SACH, A0A120K0X2_9SACH, A0A109UZB2_9SACH, A0A0X8HW71_9SACH, A0A109V0B3_9SACH, A0A0X8HTI0_9SACH, A0A0X8HR44_9SACH, A0A0X8HVR4_9SACH, A0A109UYW0_9SACH, A0A109UZG9_9SACH, A0A109UYH6_9SACH, A0A0X8HWL6_9SACH, A0A0X8HRR9_9SACH, A0A0X8HRR5_9SACH, A0A120K0V5_9SACH, TAH18, AW171_hschr74157, A0A0X8HT49_9SACH, A0A120K2J3_9SACH, A0A0X8HQ78_9SACH, A0A0X8HR40_9SACH, A0A125RDT2_9SACH, A0A125RE17_9SACH, A0A0X8HWK0_9SACH, A0A109UZ74_9SACH, A0A109UZV8_9SACH